A KEGG organism pathway
Organism: Nitrosopumilus piranensis (Prokaryotes > Archaea > Nitrososphaerota > Nitrosopumilus)
The steps and any description are KEGG's general ones. This genome's genes are matched to them by orthology.
Only part of this genome's gene assignments is listed here.

[Reaction sequence 1 (genes listed for only part of it)]
1) Uroporphyrinogen III => Precorrin 2. 2 S-Adenosyl-L-methionine + Uroporphyrinogen III <=> 2 S-Adenosyl-L-homocysteine + Precorrin 2 (R03194, EC 2.1.1.107). Catalysed by uroporphyrin-III C-methyltransferase: NPIRD3C_1789.
2) Precorrin 2 => Sirohydrochlorin. Reaction R03947.
3) Sirohydrochlorin => Cobalt-sirohydrochlorin. Reaction R05807.
4) Cobalt-sirohydrochlorin => Cobalt-factor III. Cobalt-sirohydrochlorin + S-Adenosyl-L-methionine <=> Cobalt-factor III + S-Adenosyl-L-homocysteine (R05808, EC 2.1.1.151). Catalysed by precorrin-2/cobalt-factor-2 C20-methyltransferase: NPIRD3C_0322.
5) Cobalt-factor III => Cobalt-precorrin 4. S-Adenosyl-L-methionine + Cobalt-factor III + Reduced acceptor <=> S-Adenosyl-L-homocysteine + Cobalt-precorrin 4 + Acceptor (R11580, EC 2.1.1.272). Catalysed by precorrin-3B C17-methyltransferase / cobalt-factor III methyltransferase: NPIRD3C_0203.
6) Cobalt-precorrin 4 => Cobalt-precorrin 5A. Cobalt-precorrin 4 + S-Adenosyl-L-methionine <=> Cobalt-precorrin 5A + S-Adenosyl-L-homocysteine (R05810, EC 2.1.1.271). Catalysed by precorrin-4/cobalt-precorrin-4 C11-methyltransferase: cbiF (NPIRD3C_0323).
7) Cobalt-precorrin 5A => Cobalt-precorrin 5B. Cobalt-precorrin 5A + H2O <=> Cobalt-precorrin 5B + Acetaldehyde (R07772, EC 3.7.1.12). Catalysed by cobalt-precorrin 5A hydrolase: NPIRD3C_0140.
8) Cobalt-precorrin 5B => Cobalt-precorrin 6. Cobalt-precorrin 5B + S-Adenosyl-L-methionine <=> Cobalt-precorrin 6 + S-Adenosyl-L-homocysteine (R07773, EC 2.1.1.195). Catalysed by cobalt-precorrin-5B (C1)-methyltransferase: cbiD (NPIRD3C_0139).
9) Cobalt-precorrin 6 => Cobalt-dihydro-precorrin 6. Reaction R05812.
10) Cobalt-dihydro-precorrin 6 => Cobalt-precorrin 7. Cobalt-dihydro-precorrin 6 + S-Adenosyl-L-methionine <=> Cobalt-precorrin 7 + S-Adenosyl-L-homocysteine + CO2 (R07774, EC 2.1.1.196). Catalysed by cobalt-precorrin-6B (C15)-methyltransferase: cbiT (NPIRD3C_0321).
11) Cobalt-precorrin 7 => Cobalt-precorrin 8. Cobalt-precorrin 7 + S-Adenosyl-L-methionine <=> Cobalt-precorrin 8 + S-Adenosyl-L-homocysteine (R07775, EC 2.1.1.289). Catalysed by cobalt-precorrin-7 (C5)-methyltransferase: NPIRD3C_0264.
12) Cobalt-precorrin 8 <=> Cobyrinate (R05814, EC 5.4.99.60). Catalysed by precorrin-8X/cobalt-precorrin-8 methylmutase: cbiC (NPIRD3C_0142).
13) Cobyrinate => Cob(II)yrinate a,c diamide. Cobyrinate + 2 L-Glutamine + 2 ATP + 2 H2O <=> Cob(II)yrinate a,c diamide + 2 L-Glutamate + 2 ADP + 2 Orthophosphate (R05815, EC 6.3.5.11). Catalysed by cobyrinic acid a,c-diamide synthase: cobB (NPIRD3C_0143).

[Reaction sequence 2 (genes listed for only part of it)]
1) L-Glutamate => L-Glutamyl-tRNA(Glu). tRNA(Glu) + L-Glutamate + ATP <=> L-Glutamyl-tRNA(Glu) + Diphosphate + AMP (R05578, EC 6.1.1.17). Catalysed by glutamyl-tRNA synthetase: gltX (NPIRD3C_0713).
2) L-Glutamyl-tRNA(Glu) => (S)-4-Amino-5-oxopentanoate. L-Glutamyl-tRNA(Glu) + NADPH + H+ <=> (S)-4-Amino-5-oxopentanoate + tRNA(Glu) + NADP+ (R04109, EC 1.2.1.70). Catalysed by glutamyl-tRNA reductase: hemA (NPIRD3C_0655), hemA (NPIRD3C_1769).
3) (S)-4-Amino-5-oxopentanoate => 5-Aminolevulinate. 5-Aminolevulinate <=> (S)-4-Amino-5-oxopentanoate (R02272, EC 5.4.3.8). Catalysed by glutamate-1-semialdehyde 2,1-aminomutase: NPIRD3C_0038, hemL (NPIRD3C_1144), hemL (NPIRD3C_1791).
4) 5-Aminolevulinate => Porphobilinogen. 2 5-Aminolevulinate <=> Porphobilinogen + 2 H2O (R00036, EC 4.2.1.24). Catalysed by porphobilinogen synthase: hemB (NPIRD3C_1770).
5) Porphobilinogen => Hydroxymethylbilane. 4 Porphobilinogen + H2O <=> Hydroxymethylbilane + 4 Ammonia (R00084, EC 2.5.1.61). Catalysed by hydroxymethylbilane synthase: hemC (NPIRD3C_1790).
6) Hydroxymethylbilane => Uroporphyrinogen III. Hydroxymethylbilane <=> Uroporphyrinogen III + H2O (R03165, EC 4.2.1.75). Catalysed by uroporphyrinogen-III synthase: NPIRD3C_1788.
7) Uroporphyrinogen III => Coproporphyrinogen III. Reaction R03197.
8) Coproporphyrinogen III => Protoporphyrinogen IX. Reaction R03220 or R06895.
9) Protoporphyrinogen IX => Protoporphyrin. Reaction R03222 or R09489 or R12605.
10) Protoporphyrin => Heme. Reaction R00310.

[Reaction sequence 3 (genes listed for only part of it)]
1) Cob(II)yrinate a,c diamide => Adenosyl cobyrinate a,c diamide. 2 ATP + 2 Cob(II)yrinate a,c diamide + [Reduced NADPH---hemoprotein reductase] <=> 2 Triphosphate + 2 Adenosyl cobyrinate a,c diamide + [Oxidized NADPH---hemoprotein reductase] (R12184, EC 2.5.1.17). Catalysed by cob(I)alamin adenosyltransferase: NPIRD3C_1338; cob(I)alamin adenosyltransferase: NPIRD3C_0144.
2) Adenosyl cobyrinate a,c diamide => Adenosyl cobyrinate hexaamide. Adenosyl cobyrinate a,c diamide + 4 L-Glutamine + 4 ATP + 4 H2O <=> Adenosyl cobyrinate hexaamide + 4 L-Glutamate + 4 Orthophosphate + 4 ADP (R05225, EC 6.3.5.10). Catalysed by adenosylcobyric acid synthase: cobQ (NPIRD3C_0472).
3) Adenosyl cobyrinate hexaamide => Adenosyl cobinamide. ATP + Adenosyl cobyrinate hexaamide + (R)-1-Aminopropan-2-ol <=> ADP + Orthophosphate + Adenosyl cobinamide (R07302, EC 6.3.1.10). Catalysed by adenosylcobinamide-phosphate synthase: cobD (NPIRD3C_0473).
4) Adenosyl cobinamide => Adenosyl cobinamide phosphate. Reaction R05221 or R06558.
Alternative to steps 3-4: Adenosyl cobyrinate hexaamide => Adenosyl cobinamide phosphate. Adenosyl cobyrinate hexaamide + D-1-Aminopropan-2-ol O-phosphate + ATP <=> Adenosyl cobinamide phosphate + ADP + Orthophosphate (R06529, EC 6.3.1.10). Catalysed by adenosylcobinamide-phosphate synthase: cobD.
5) Adenosyl cobinamide phosphate => Adenosine-GDP-cobinamide. Adenosyl cobinamide phosphate + GTP <=> Adenosine-GDP-cobinamide + Diphosphate (R05222, EC 2.7.7.62). Catalysed by adenosylcobinamide-phosphate guanylyltransferase: NPIRD3C_0475.
6) New starting compound: Dimethylbenzimidazole => N1-(5-Phospho-alpha-D-ribosyl)-5,6-dimethylbenzimidazole. Reaction R04148.
7) N1-(5-Phospho-alpha-D-ribosyl)-5,6-dimethylbenzimidazole => alpha-Ribazole. Reaction R04594.
8) Adenosine-GDP-cobinamide + alpha-Ribazole => Cobamide coenzyme. Cobamide coenzyme + GMP <=> Adenosine-GDP-cobinamide + alpha-Ribazole (R05223, EC 2.7.8.26). Catalysed by adenosylcobinamide-GDP ribazoletransferase: cobS (NPIRD3C_0474).

[Reaction sequence 4 (genes listed for only part of it)]
1) Uroporphyrinogen III => Precorrin 2. Reaction R03194 (NPIRD3C_1789), as in step 1 of reaction sequence 1.
2) Precorrin 2 => Precorrin 3A. S-Adenosyl-L-methionine + Precorrin 2 <=> S-Adenosyl-L-homocysteine + Precorrin 3A + H+ (R03948, EC 2.1.1.130). Catalysed by precorrin-2/cobalt-factor-2 C20-methyltransferase: NPIRD3C_0322.
3) Precorrin 3A => Precorrin 3B. Reaction R05217.
4) Precorrin 3B => Precorrin 4. S-Adenosyl-L-methionine + Precorrin 3B <=> S-Adenosyl-L-homocysteine + Precorrin 4 (R05180, EC 2.1.1.131). Catalysed by precorrin-3B C17-methyltransferase / cobalt-factor III methyltransferase: NPIRD3C_0203.
5) Precorrin 4 => Precorrin 5. S-Adenosyl-L-methionine + Precorrin 4 <=> S-Adenosyl-L-homocysteine + Precorrin 5 (R05181, EC 2.1.1.133). Catalysed by precorrin-4/cobalt-precorrin-4 C11-methyltransferase: cbiF.
6) Precorrin 5 => Precorrin 6X. Reaction R05219.
7) Precorrin 6X => Precorrin 6Y. Reaction R05150.
8) Precorrin 6Y => Precorrin 8X. Reaction R05149.
9) Precorrin 8X <=> Hydrogenobyrinate (R05177, EC 5.4.99.61). Catalysed by precorrin-8X/cobalt-precorrin-8 methylmutase: cbiC.
10) Hydrogenobyrinate => Hydrogenobyrinate a,c diamide. Hydrogenobyrinate + 2 L-Glutamine + 2 ATP + 2 H2O <=> Hydrogenobyrinate a,c diamide + 2 Orthophosphate + 2 L-Glutamate + 2 ADP (R05224, EC 6.3.5.9). Catalysed by cobyrinic acid a,c-diamide synthase: cobB.
11) Hydrogenobyrinate a,c diamide => Cob(II)yrinate a,c diamide. Reaction R05227.

[Further reactions]
Siroheme => 12,18-Didecarboxysiroheme. Siroheme <=> 12,18-Didecarboxysiroheme + 2 CO2 (R12000, EC 4.1.1.111). Catalysed by siroheme decarboxylase: NPIRD3C_1766.
Cob(I)yrinate a,c diamide => Adenosyl cobyrinate a,c diamide. Cob(I)yrinate a,c diamide + ATP <=> Adenosyl cobyrinate a,c diamide + Triphosphate (R05220, EC 2.5.1.17). Catalysed by cob(I)alamin adenosyltransferase: NPIRD3C_1338; cob(I)alamin adenosyltransferase: NPIRD3C_0144.
Heme => Heme O. Heme + H2O + trans,trans-Farnesyl diphosphate <=> Heme O + Diphosphate (R07411, EC 2.5.1.141). Catalysed by heme o synthase: ctaB (NPIRD3C_0467), ctaB (NPIRD3C_0891).
Cob(I)alamin => Cobamide coenzyme. ATP + Cob(I)alamin <=> Triphosphate + Cobamide coenzyme (R01492, EC 2.5.1.17). Catalysed by cob(I)alamin adenosyltransferase: NPIRD3C_1338; cob(I)alamin adenosyltransferase: NPIRD3C_0144.
Cobinamide => Adenosyl cobinamide. ATP + Cobinamide <=> Triphosphate + Adenosyl cobinamide (R07268, EC 2.5.1.17). Catalysed by cob(I)alamin adenosyltransferase: NPIRD3C_1338; cob(I)alamin adenosyltransferase: NPIRD3C_0144.

The pathway described above: Porphyrin metabolism - Nitrosopumilus piranensis
KEGG pathway nid00860
Class: Metabolism > Metabolism of cofactors and vitamins
